Pathway: Cationic antimicrobial peptide (CAMP) resistance - Hydrogenophaga crassostreae
KEGG pathway hyl01503
Organism: Hydrogenophaga crassostreae (Prokaryotes > Bacteria > Betaproteobacteria > Hydrogenophaga)
Genes are placed on KEGG's reference pathway by orthology. The organism may not use every step.
Only part of this genome's gene assignments is listed here.
Class: Human Diseases > Drug resistance: antimicrobial

[Interactions and regulation (reference wiring, genes placed by orthology)]
LPB072_05145 [acrA] group (LPB072_05145 [acrA], LPB072_05560 [acrA], LPB072_12600 [acrA], LPB072_14160 [acrA], LPB072_21760 [acrA]) binds LPB072_14155 [acrB]/LPB072_21755 [acrB].
The complex of LPB072_05145 [acrA] group + LPB072_14155 [acrB]/LPB072_21755 [acrB] binds LPB072_05540 [tolC]/LPB072_08380 [tolC]/LPB072_11815 [tolC].
LPB072_10550 [lpxA] activates KDO2-lipid A.

[Genes]
LPB072_10550: acyl-[acyl-carrier-protein]--UDP-N-acetylglucosamine O-acyltransferase [K00677; EC 2.3.1.129]
LPB072_14755: N-acetylmuramoyl-L-alanine amidase [K01448; EC 3.5.1.28]
LPB072_05145: hypothetical protein [K03585]
LPB072_05560: hypothetical protein [K03585]
LPB072_12600: efflux transporter periplasmic adaptor subunit [K03585]
LPB072_14160: efflux transporter periplasmic adaptor subunit [K03585]
LPB072_21760: hypothetical protein [K03585]
LPB072_21675: disulfide bond formation protein DsbA [K03673; EC 1.8.4.15]
LPB072_22225: hypothetical protein [K03760; EC 2.7.8.43]
LPB072_08870: peptidylprolyl isomerase [K03767; EC 5.2.1.8]
LPB072_19045: peptidase [K04771; EC 3.4.21.107]
LPB072_05540: channel protein TolC [K12340]
LPB072_08380: hypothetical protein [K12340]
LPB072_11815: hypothetical protein [K12340]
LPB072_14155: multidrug efflux RND transporter permease subunit [K18138]
LPB072_21755: multidrug transporter AcrB [K18138]
